Organism: Hemiprocne comata. Proteins placed by automatic annotation (unreviewed entries).

Sub-pathway: dUMP from dCTP (dUTP route)
Step 2 of 2: dUTP diphosphatase (EC 3.6.1.23). Genes: Dut (HEMCOM_R12022, A0A7K9CXL1)
  dUTP + H2O = dUMP + diphosphate + H(+) [RHEA:10248]

Not placed at a step:
Other members. Genes: Ervk9_1 (HEMCOM_R04067, A0A7K9D9T7), Ervk9_3 (HEMCOM_R10012, A0A7K9DSG1)

Pathway: dUMP biosynthesis (pyrimidine metabolism) in Hemiprocne comata.
